MapMan bin: Secondary metabolism > phenolics > flavonoid biosynthesis > flavones
Species: Brassica napus
Database: MapMan bin assignment (PLAZA 5.0)
Identifier: 9.2.2.4
Parent bin: Secondary metabolism > phenolics > flavonoid biosynthesis
Child terms with annotated genes: Secondary metabolism > phenolics > flavonoid biosynthesis > flavones > type-I flavone synthase (4)

Secondary metabolism > phenolics > flavonoid biosynthesis > flavones > type-I flavone synthase (4):
- A06p35330
- A02p40230
- C02p60220
- C07p43190
